# Human papillomavirus infection - Eptesicus fuscus (big brown bat)
KEGG pathway efus05165
Organism: Eptesicus fuscus (big brown bat) (Eukaryotes > Animals > Mammals > Chiroptera)
Derived from the reference map by orthology, which does not show that the pathway is active here.
Class: Human Diseases > Infectious disease: viral

[Interactions and regulation (reference wiring, genes placed by orthology)]
* WNT1 group (WNT1, WNT2B, WNT2, WNT3, WNT3A, WNT4, WNT5A, WNT5B, WNT6, WNT7B, WNT7A, WNT8B, WNT8A, WNT9B, WNT9A, WNT10B, WNT10A, WNT11, WNT16) activates FZD7 group (FZD7, FZD1, FZD2, FZD3, FZD4, FZD5, FZD8, FZD6, FZD9, FZD10).
* FZD7 group activates DVL1/DVL2/DVL3.
* DVL1/DVL2/DVL3 inhibits GSK3B.
* The complex of GSK3B + AXIN1/AXIN2 + APC/APC2 inhibits CTNNB1.
* The complex of PARD6A/PARD6B/PARD6G + PRKCI/PRKCZ + CDC42/103286714 [CDC42]/103289160 [CDC42] + PARD3 binds the complex of MAGI1 + PTEN.
* UBE3A inhibits the complex of CRB3 + PATJ + PALS1, the complex of MAGI1 + PTEN and the complex of SCRIB + DLG1/DLG2/DLG3 + LLGL2/LLGL1.
* TLR3 activates TICAM1.
* TICAM1 activates TRAF3.
* TRAF3 activates the complex of IKBKE + TBK1.
* The complex of IKBKE + TBK1 activates IRF3.
* IRF3 induces expression of IFNB1.
* UBE3A activates CTNNB1.
* CTNNB1 binds TERT.
* TERT binds TCF7/TCF7L1/TCF7L2.
* CREBBP/EP300 activates TP53.
* TADA3 activates TP53.
* VWF group (VWF, THBS1, THBS3, COMP, THBS2, THBS4, FN1, COL1A2, COL1A1, COL2A1, COL4A1, COL4A2, COL4A3, COL4A4, COL4A5, COL4A6, COL6A3, COL6A2, COL6A1, COL6A6, COL6A5, COL9A1, COL9A2, COL9A3, LAMA2, LAMA1, LAMA3, LAMA5, LAMA4, LAMB1, LAMB2, LAMB3, LAMB4, LAMC1, LAMC2, LAMC3, CHAD, RELN, SPP1, VTN, TNR, TNN, TNC, TNXB, IBSP, 103299842 [COL6A], 103300702 [LAMB2]) activates the complex of ITGA1 group (ITGA1, ITGA2, ITGA2B, ITGA3, ITGA4, ITGA5, ITGA6, ITGA7, ITGA8, ITGA9, ITGA10, ITGA11, ITGAV) + ITGB1 group (ITGB1, ITGB3, ITGB4, ITGB5, ITGB6, ITGB7, ITGB8) + PTK2.
* TNF activates TNFRSF1A.
* FASLG activates FAS.
* FAS activates FADD.
* FADD activates CASP8.
* CASP8 activates CASP3.
* TRADD activates FADD.
* PTK2 activates PXN.
* PTEN inhibits Phosphatidylinositol-3,4,5-trisphosphate.
* Phosphatidylinositol-3,4,5-trisphosphate activates AKT2/AKT3/AKT1.
* AKT2/AKT3/AKT1 inhibits the complex of TSC1 + TSC2 and FOXO1.
* AKT2/AKT3/AKT1 inhibits BAD and GSK3B by phosphorylation.
* AKT2/AKT3/AKT1 activates IKBKG/CHUK/IKBKB and MDM2 by phosphorylation.
* AKT2/AKT3/AKT1 indirectly activates VEGFA.
* The complex of TSC1 + TSC2 inhibits RHEB.
* RHEB activates MTOR.
* MTOR activates RPS6KB2/RPS6KB1 by phosphorylation.
* MTOR inhibits EIF4EBP1 by phosphorylation.
* IKBKG/CHUK/IKBKB indirectly activates NFKB1/RELA.
* GSK3B inhibits CCND1 by phosphorylation.
* FOXO1 induces expression of CDKN1B and CDKN1A.
* CDKN1A inhibits the complex of CDK2 + CCNE1/CCNE2.
* The complex of CDK2 + CCNE1/CCNE2 activates RB1/RBL1/RBL2.
* RB1/RBL1/RBL2 dissociates from E2F1.
* E2F1 induces expression of CCNA2/CCNA1 and CCNE1/CCNE2.
* CDKN1B inhibits the complex of CDK4/CDK6 + CCND1/CCND2/CCND3 and the complex of CDK2 + CCNE1/CCNE2.
* The complex of CDK4/CDK6 + CCND1/CCND2/CCND3 activates RB1/RBL1/RBL2.
* MDM2 inhibits TP53.
* UBE3A inhibits the complex of TSC1 + TSC2 by phosphorylation.
* PPP2CB group (PPP2CB, PPP2R1B, PPP2R1A, PPP2R2B, PPP2R2D, PPP2R2C, PPP2R2A, PPP2R3A, PPP2R3C, PPP2R3B, PPP2R5E, PPP2R5A, PPP2R5D, PPP2R5C, PPP2R5B, 103286718 [PPP2C]) inhibits AKT2/AKT3/AKT1.
* UBE3A inhibits TP53.
* TP53 induces expression of CDKN1B and CDKN1A.
* PSMC1 activates RB1/RBL1/RBL2.
* PDGFRB activates PIK3CA group (PIK3CA, PIK3CD, PIK3CB, PIK3R3, PIK3R2, PIK3R1) and GRB2.
* PIK3CA group activates Phosphatidylinositol-3,4,5-trisphosphate.
* GRB2 activates SOS2/SOS1.
* SOS2/SOS1 activates HRAS/KRAS/NRAS.
* HRAS/KRAS/NRAS activates RAF1.
* RAF1 activates MAP2K1/MAP2K2 by phosphorylation.
* MAP2K1/MAP2K2 activates MAPK1/MAPK3 by phosphorylation.
* EGF activates EGFR.
* EGFR activates GRB2.
* EGFR induces expression of PTGS2.
* EGFR indirectly activates PIK3CA group.
* PTGS2 activates Prostaglandin E2.
* ATP6V1A group (ATP6V1A, ATP6V1B1, ATP6V1B2, ATP6V1C1, ATP6V1C2, ATP6V1D, ATP6V1E1, ATP6V1E2, ATP6V1F, ATP6V1G1, ATP6V1G2, ATP6V1G3, ATP6V1H, TCIRG1, ATP6V0A1, ATP6V0A4, ATP6V0A2, ATP6V0D1, ATP6V0D2, ATP6V0E1, ATP6V0E2, ATP6V0C, ATP6V0B, ATP6AP1, 129150274 [ATPeV1D], 103292604 [ATPeV0E], 103285747 [ATPeV0C]) inhibits EGFR.
* UBE3A inhibits NFX1.
* NFX1 represses expression of TERT.
* The complex of HDAC1/HDAC2/103293384 [HDAC1_2] + CHD4 inhibits IRF1.
* IRF1 induces expression of IFNB1.
* Prostaglandin E2 activates PTGER4.
* PTGER4 activates GNAS/103285922 [GNAS].
* GNAS/103285922 [GNAS] indirectly activates 3',5'-Cyclic AMP.
* 3',5'-Cyclic AMP activates PRKACB/PRKACA.
* PRKACB/PRKACA activates CREB1 group (CREB1, CREB3, CREB3L1, CREB3L2, CREB3L3, CREB3L4, CREB5).
* PRKACB/PRKACA inhibits BAX by phosphorylation.
* CREB1 group induces expression of PTGER4.
* IFNB1 activates the complex of IFNAR1 + IFNAR2.
* The complex of IFNAR1 + IFNAR2 activates STAT2.
* The complex of IFNAR1 + IFNAR2 binds JAK1 and TYK2.
* STAT2 binds STAT1.
* STAT1 binds STAT2.
* IRF9 binds the complex of STAT1 + STAT2.
* The complex of STAT1 + STAT2 induces expression of EIF2AK2, OASL, MX1/MX2 and ISG15.
* JAG1 activates NOTCH1 group (NOTCH1, NOTCH2, NOTCH3, NOTCH4).
* MFNG/RFNG/LFNG inhibits NOTCH1 group.
* The complex of NFX1 + PSEN1 indirectly induces expression of NOTCH1 group.
* The complex of NOTCH1 group + RBPJ/RBPJL + MAML3/MAML2/MAML1 induces expression of HES1 group (HES1, HES6, HES2, HES7, HES3, HES4, HES5) and HEY2/HEY1/HEYL.

[Genes]
* WNT2B (103291188): protein Wnt-2b [K00182]
* WNT2 (103295931): protein Wnt-2 [K00182]
* WNT3 (103293168): proto-oncogene Wnt-3 [K00312]
* WNT3A (103295011): protein Wnt-3a [K00312]
* WNT4 (103291970): protein Wnt-4 [K00408]
* WNT5A (103290414): protein Wnt-5a [K00444]
* WNT5B (103296720): protein Wnt-5b [K00444]
* WNT6 (103289308): protein Wnt-6 [K00445]
* WNT7B (103298641): protein Wnt-7b isoform X1 [K00572]
* WNT7A (103301570): protein Wnt-7a [K00572]
* WNT8B (103288478): protein Wnt-8b [K00714]
* WNT8A (103289956): protein Wnt-8a isoform X2 [K00714]
* PKM (103294955): pyruvate kinase PKM isoform X1 [K00873; EC 2.7.1.40]
* PIK3CA (103286747): phosphatidylinositol 4,5-bisphosphate 3-kinase catalytic subunit alpha isoform [K00922; EC 2.7.1.153]
* PIK3CD (103295411): phosphatidylinositol 4,5-bisphosphate 3-kinase catalytic subunit delta isoform isoform X1 [K00922; EC 2.7.1.153]
* PIK3CB (103296140): phosphatidylinositol 4,5-bisphosphate 3-kinase catalytic subunit beta isoform isoform X1 [K00922; EC 2.7.1.153]
* WNT9B (103293257): protein Wnt-9b [K01064]
* WNT9A (103295108): protein Wnt-9a isoform X1 [K01064]
* PTEN (103296377): phosphatidylinositol 3,4,5-trisphosphate 3-phosphatase and dual-specificity protein phosphatase PTEN isoform X1 [K01110; EC 3.1.3.16, 3.1.3.48, 3.1.3.67]
* WNT10B (103285256): protein Wnt-10b [K01357]
* WNT10A (103289307): protein Wnt-10a [K01357]
* WNT11 (103293610): protein Wnt-11 isoform X1 [K01384]
* WNT16 (103300689): protein Wnt-16 [K01558]
* APC (103288721): adenomatous polyposis coli protein [K02085]
* APC2 (103294293): adenomatous polyposis coli protein 2 [K02085]
* CDK4 (103292479): cyclin-dependent kinase 4 isoform X2 [K02089; EC 2.7.11.22]
* CDK6 (103292850): cyclin-dependent kinase 6 isoform X1 [K02091; EC 2.7.11.22]
* CTNNB1 (103297942): catenin beta-1 [K02105]
* ATP6V1H (103287637): V-type proton ATPase subunit H isoform X1 [K02144]
* ATP6V1A (103290693): V-type proton ATPase catalytic subunit A isoform X1 [K02145; EC 7.1.2.2]
* ATP6V0D1 (103284580): V-type proton ATPase subunit d 1 [K02146]
* ATP6V0D2 (103303359): V-type proton ATPase subunit d 2 [K02146]
* ATP6V1B1 (103291440): V-type H+-transporting ATPase subunit B [K02147]
* ATP6V1B2 (103299498): V-type H+-transporting ATPase subunit B [K02147]
* ATP6V1C1 (103292298): V-type H+-transporting ATPase subunit C [K02148]
* ATP6V1C2 (103305592): V-type H+-transporting ATPase subunit C [K02148]
* ATP6V1D (103283644): V-type H+-transporting ATPase subunit D [K02149]
* 129150274: V-type H+-transporting ATPase subunit D [K02149]
* ATP6V1E1 (103304089): V-type H+-transporting ATPase subunit E [K02150]
* ATP6V1E2 (103305421): V-type H+-transporting ATPase subunit E [K02150]
* ATP6V1F (103297337): V-type H+-transporting ATPase subunit F [K02151]
* ATP6V1G1 (103295662): V-type H+-transporting ATPase subunit G [K02152]
* ATP6V1G2 (103300481): V-type H+-transporting ATPase subunit G [K02152]
* ATP6V1G3 (103303893): V-type H+-transporting ATPase subunit G [K02152]
* ATP6V0E1 (103291547): V-type H+-transporting ATPase subunit e [K02153]
* 103292604: V-type H+-transporting ATPase subunit e [K02153]
* ATP6V0E2 (103297286): V-type H+-transporting ATPase subunit e [K02153]
* TCIRG1 (103290912): V-type proton ATPase 116 kDa subunit a 3 [K02154]
* ATP6V0A1 (103293091): V-type proton ATPase 116 kDa subunit a 1 isoform X1 [K02154]
* ATP6V0A4 (103294100): V-type proton ATPase 116 kDa subunit a 4 [K02154]
* ATP6V0A2 (103300388): V-type proton ATPase 116 kDa subunit a 2 isoform X2 [K02154]
* 103285747: V-type H+-transporting ATPase 16kDa proteolipid subunit [K02155]
* ATP6V0C (103290520): V-type proton ATPase 16 kDa proteolipid subunit c [K02155]
* AXIN1 (103300773): axin-1 isoform X2 [K02157]
* BAD (103302047): bcl2-associated agonist of cell death [K02158]
* BAX (103297647): apoptosis regulator BAX isoform X1 [K02159]
* CASP3 (103295435): caspase-3 isoform X1 [K02187; EC 3.4.22.56]
* CDK2 (103292405): cyclin-dependent kinase 2 isoform X1 [K02206; EC 2.7.11.22]
* FZD2 (103293027): frizzled-2 [K02235]
* FZD3 (103294343): frizzled-3 isoform X1 [K02329]
* DVL1 (103295266): segment polarity protein dishevelled homolog DVL-1 isoform X1 [K02353]
* DVL2 (103296931): segment polarity protein dishevelled homolog DVL-2 isoform X3 [K02353]
* DVL3 (103300676): segment polarity protein dishevelled homolog DVL-3 [K02353]
* FZD4 (103296999): frizzled-4 [K02354]
* FADD (103291049): FAS-associated death domain protein [K02373]
* FZD5 (103289361): frizzled-5 [K02375]
* FZD8 (103299459): frizzled-8 [K02375]
* FZD6 (103292297): frizzled-6 isoform X1 [K02376]
* FZD7 (103290536): frizzled-7 [K02432]
* FZD1 (103292968): frizzled-1 [K02432]
* NFKB1 (103299786): nuclear factor NF-kappa-B p105 subunit [K02580]
* NOTCH1 (103296130): Notch 1 [K02599]
* TCF7 (103286726): transcription factor 7 isoform X1 [K02620]
* PIK3R3 (103294784): phosphatidylinositol 3-kinase regulatory subunit gamma [K02649]
* PIK3R2 (103299551): phosphatidylinositol 3-kinase regulatory subunit beta [K02649]
* PIK3R1 (103305161): phosphatidylinositol 3-kinase regulatory subunit alpha isoform X1 [K02649]
* HRAS (103302548): GTPase HRas isoform X1 [K02833]
* FZD9 (103286035): frizzled-9 [K02842]
* FZD10 (103300402): frizzled-10 [K02842]
* PSMC1 (103304940): 26S proteasome regulatory subunit 4 [K03062]
* GSK3B (103290720): glycogen synthase kinase-3 beta isoform X3 [K03083; EC 2.7.11.26]
* SOS2 (103283761): son of sevenless homolog 2 isoform X1 [K03099]
* SOS1 (103305666): son of sevenless homolog 1 [K03099]
* TBPL2 (103283928): TATA box-binding protein-like 2 [K03120]
* TBP (103304038): TATA-box-binding protein isoform X2 [K03120]
* 103305497: TATA box-binding protein-like 1 isoform X2 [K03120]
* TNF (103300478): tumor necrosis factor isoform X1 [K03156]
* TNFRSF1A (103289002): tumor necrosis factor receptor superfamily member 1A [K03158]
* TRADD (103284564): tumor necrosis factor receptor type 1-associated DEATH domain protein isoform X2 [K03171]
* TRAF3 (103301807): TNF receptor-associated factor 3 [K03174]
* WNT1 (103285257): proto-oncogene Wnt-1 [K03209]
* PPP2R1B (103293769): serine/threonine-protein phosphatase 2A 65 kDa regulatory subunit A beta isoform isoform X1 [K03456]
* PPP2R1A (103304255): serine/threonine-protein phosphatase 2A 65 kDa regulatory subunit A alpha isoform [K03456]
* ATP6V0B (103294810): V-type proton ATPase 21 kDa proteolipid subunit c'' isoform X1 [K03661]
* ATP6AP1 (103302230): V-type proton ATPase subunit S1 isoform X1 [K03662]
* VWF (103288998): von Willebrand factor [K03900]
* PARD3 (103299446): partitioning defective 3 homolog isoform X16 [K04237]
* PTGER4 (103298838): prostaglandin E2 receptor EP4 subtype [K04261]
* PRKACB (103284158): cAMP-dependent protein kinase catalytic subunit beta [K04345; EC 2.7.11.11]
* PRKACA (103300989): cAMP-dependent protein kinase catalytic subunit alpha isoform X2 [K04345; EC 2.7.11.11]
* PPP2R2B (103285340): serine/threonine-protein phosphatase 2A 55 kDa regulatory subunit B beta isoform isoform X1 [K04354]
* PPP2R2D (103288691): serine/threonine-protein phosphatase 2A 55 kDa regulatory subunit B delta isoform isoform X3 [K04354]
* PPP2R2C (103294548): protein phosphatase 2, regulatory subunit B, gamma [K04354]
* PPP2R2A (103295052): serine/threonine-protein phosphatase 2A 55 kDa regulatory subunit B alpha isoform isoform X2 [K04354]
* EGF (114234667): pro-epidermal growth factor isoform X1 [K04357]
* EGFR (103294241): epidermal growth factor receptor [K04361; EC 2.7.10.1]
* GRB2 (103298291): growth factor receptor-bound protein 2 isoform X1 [K04364]
* RAF1 (103295757): RAF proto-oncogene serine/threonine-protein kinase isoform X1 [K04366; EC 2.7.11.1]
* MAP2K1 (103283794): dual specificity mitogen-activated protein kinase kinase 1 isoform X2 [K04368; EC 2.7.12.2]
* MAP2K2 (103294231): dual specificity mitogen-activated protein kinase kinase 2 [K04369; EC 2.7.12.2]
* MAPK1 (103287001): mitogen-activated protein kinase 1 isoform X1 [K04371; EC 2.7.11.24]
* MAPK3 (103296283): mitogen-activated protein kinase 3 [K04371; EC 2.7.11.24]
* 103286718: serine/threonine-protein phosphatase 2A catalytic subunit alpha isoform isoform X1 [K04382; EC 3.1.3.16]
* PPP2CB (103290347): serine/threonine-protein phosphatase 2A catalytic subunit beta isoform isoform X1 [K04382; EC 3.1.3.16]
* AXIN2 (103293117): axin-2 [K04385]
* FASLG (103289966): tumor necrosis factor ligand superfamily member 6 [K04389]
* FAS (103296397): tumor necrosis factor receptor superfamily member 6 [K04390]
* 103286714: cell division control protein 42 homolog [K04393]
* 103289160: LOW QUALITY PROTEIN: cell division control protein 42 homolog [K04393]
* CDC42 (103291971): cell division control protein 42 homolog isoform X1 [K04393]
* CASP8 (103290541): caspase-8 [K04398; EC 3.4.22.61]
* TP53 (103296897): cellular tumor antigen p53 isoform X2 [K04451]
* AKT2 (103284312): RAC-beta serine/threonine-protein kinase isoform X2 [K04456; EC 2.7.11.1]
* AKT3 (103293483): RAC-gamma serine/threonine-protein kinase [K04456; EC 2.7.11.1]
* AKT1 (103301793): RAC-alpha serine/threonine-protein kinase isoform X1 [K04456; EC 2.7.11.1]
* CHUK (103288473): inhibitor of nuclear factor kappa-B kinase subunit alpha isoform X1 [K04467; EC 2.7.11.10]
* TCF7L1 (103299070): transcription factor 7-like 1 [K04490]
* TCF7L2 (103288569): transcription factor 7-like 2 isoform X1 [K04491]
* CREBBP (103286158): CREB-binding protein isoform X1 [K04498; EC 2.3.1.48]
* EP300 (103288832): histone acetyltransferase p300 isoform X1 [K04498; EC 2.3.1.48]
* CCND1 (103290903): G1/S-specific cyclin-D1 [K04503]
* PSEN1 (103283603): presenilin-1 isoform X2 [K04505; EC 3.4.23.-]
* GNAS (103285782): guanine nucleotide-binding protein G(s) subunit alpha isoform X4 [K04632]
* 103285922: neuroendocrine secretory protein 55-like [K04632]
* THBS3 (103298897): thrombospondin-3 isoform X1 [K04659]
* COMP (103299530): cartilage oligomeric matrix protein [K04659]
* THBS2 (103299845): thrombospondin-2 isoform X1 [K04659]
* THBS4 (103305350): thrombospondin-4 [K04659]
* RBL1 (103293313): retinoblastoma-like protein 1 [K04681]
* RPS6KB2 (103291072): ribosomal protein S6 kinase beta-2 [K04688; EC 2.7.11.1]
* RPS6KB1 (103293178): ribosomal protein S6 kinase beta-1 isoform X1 [K04688; EC 2.7.11.1]
* IRF9 (103301487): interferon regulatory factor 9 [K04693]
* RELA (103291087): transcription factor p65 isoform X1 [K04735]
* PDGFRB (103295746): platelet-derived growth factor receptor beta [K05089; EC 2.7.10.1]
* IFNAR1 (103289928): interferon alpha/beta receptor 1 [K05130]
* IFNAR2 (103289837): interferon alpha/beta receptor 2 [K05131]
* TLR3 (103295446): toll-like receptor 3 [K05401]
* TBK1 (103292497): serine/threonine-protein kinase TBK1 isoform X1 [K05410; EC 2.7.11.10]
* IRF3 (103297623): interferon regulatory factor 3 isoform X1 [K05411]
* IFNB1 (103289195): interferon beta [K05415]
* VEGFA (103296626): vascular endothelial growth factor A [K05448]
* MAGI1 (103290440): membrane-associated guanylate kinase, WW and PDZ domain-containing protein 1 [K05631]
* LAMC1 (103290016): laminin subunit gamma-1 [K05635]
* LAMB1 (103293759): laminin subunit beta-1 [K05636]
* LAMA2 (103285152): laminin subunit alpha-2 [K05637]
* LAMA1 (103304570): laminin subunit alpha-1 [K05637]
* FN1 (103289335): fibronectin isoform X1 [K05717]
* ITGB1 (103299452): integrin beta-1 isoform X1 [K05719]
* PTK2 (103299759): focal adhesion kinase 1 isoform X3 [K05725; EC 2.7.10.2]
* PXN (103287102): paxillin isoform X1 [K05760]
* TICAM1 (103294388): TIR domain-containing adapter molecule 1 [K05842]
* CREB1 (103289363): cyclic AMP-responsive element-binding protein 1 isoform X1 [K05870]
* MFNG (103288889): beta-1,3-N-acetylglucosaminyltransferase manic fringe [K05948; EC 2.4.1.222]
* RFNG (103298337): beta-1,3-N-acetylglucosaminyltransferase radical fringe [K05948; EC 2.4.1.222]
* LFNG (103299200): beta-1,3-N-acetylglucosaminyltransferase lunatic fringe [K05948; EC 2.4.1.222]
* JAG1 (103285675): protein jagged-1 isoform X1 [K06052]
* RBPJ (103285017): recombining binding protein suppressor of hairless isoform X3 [K06053]
* RBPJL (103301758): recombining binding protein suppressor of hairless-like protein isoform X1 [K06053]
* HES1 (103295178): transcription factor HES-1 [K06054]
* HES5 (129150176): hairy and enhancer of split 5 [K06055]
* MAML3 (103287943): mastermind [K06061]
* MAML2 (103292950): mastermind [K06061]
* MAML1 (103301686): mastermind [K06061]
* 103293384: LOW QUALITY PROTEIN: histone deacetylase 1-like [K06067; EC 3.5.1.98]
* HDAC1 (103300141): histone deacetylase 1 isoform X1 [K06067; EC 3.5.1.98]
* HDAC2 (103303280): histone deacetylase 2 [K06067; EC 3.5.1.98]
* PRKCI (103286725): protein kinase C iota type isoform X1 [K06069; EC 2.7.11.13]
* CRB3 (103294374): crumbs 3 [K06090]
* PALS1 (103283646): protein PALS1 isoform X1 [K06091]
* PATJ (103284076): InaD-like protein [K06092]
* PARD6A (103284587): partitioning defective 6 homolog alpha isoform X1 [K06093]
* PARD6B (103285746): partitioning defective 6 homolog beta isoform X1 [K06093]
* PARD6G (103303271): partitioning defective 6 homolog gamma [K06093]
* LLGL2 (103298403): LLGL scribble cell polarity complex component 2 isoform X1 [K06094]
* LLGL1 (103299355): lethal(2) giant larvae protein homolog 1 isoform X1 [K06094]
* COL1A2 (103292730): collagen alpha-2(I) chain [K06236]
* COL1A1 (103297064): collagen alpha-1(I) chain [K06236]
* COL4A1 (103288231): collagen alpha-1(IV) chain [K06237]
* COL4A2 (103288305): collagen alpha-2(IV) chain [K06237]
* COL4A3 (103289387): collagen alpha-3(IV) chain [K06237]
* COL4A4 (103289388): collagen alpha-4(IV) chain [K06237]
* COL4A5 (103299486): collagen alpha-5(IV) chain isoform X1 [K06237]
* COL4A6 (103299489): collagen alpha-6(IV) chain [K06237]
* COL6A3 (103283222): collagen alpha-3(VI) chain [K06238]
* COL6A2 (103289767): collagen alpha-2(VI) chain isoform X1 [K06238]
* COL6A1 (103289864): collagen alpha-1(VI) chain [K06238]
* COL6A6 (103296627): collagen alpha-6(VI) chain [K06238]
* COL6A5 (103296633): collagen alpha-5(VI) chain [K06238]
* 103299842: collagen type VI alpha [K06238]
* LAMA3 (103292196): laminin subunit alpha-3 isoform X1 [K06240]
* LAMA5 (103300280): laminin subunit alpha-5 [K06240]
* LAMA4 (103302909): laminin subunit alpha-4 [K06241]
* LAMB2 (103298900): laminin subunit beta-2 [K06243]
* 103300702: laminin, beta 2 [K06243]
* LAMB3 (103290074): laminin subunit beta-3 [K06244]
* LAMB4 (103293765): laminin subunit beta-4 [K06245]
* LAMC2 (103290017): laminin subunit gamma-2 [K06246]
* LAMC3 (103296167): laminin subunit gamma-3 [K06247]
* CHAD (103297056): chondroadherin [K06248]
* RELN (103293480): reelin isoform X2 [K06249; EC 3.4.21.-]
* SPP1 (103287865): osteopontin isoform X1 [K06250]
* VTN (103291706): vitronectin [K06251]
* TNR (103289983): tenascin-R [K06252]
* TNN (103290097): tenascin-N [K06252]
* TNC (103295667): tenascin isoform X2 [K06252]
* TNXB (103300518): tenascin-X [K06252]
* IBSP (103287868): bone sialoprotein 2 [K06253]
* ITGA2B (103293222): integrin alpha-IIb [K06476]
* ITGA1 (103298091): integrin alpha-1 [K06480]
* ITGA2 (103298090): integrin alpha-2 [K06481]
* ITGA3 (103297069): integrin alpha-3 [K06482]
* ITGA4 (103283472): integrin alpha-4 isoform X2 [K06483]
* ITGA5 (103285371): integrin alpha-5 [K06484]
* ITGA6 (103283312): integrin alpha-6 isoform X1 [K06485]
* ITGAV (103290656): integrin alpha-V [K06487]
* ITGB3 (103293159): integrin beta-3 [K06493]
* ITGB4 (103298282): integrin beta-4 isoform X3 [K06525]
* ITGA7 (103292531): integrin alpha-7 isoform X1 [K06583]
* ITGA8 (103294018): integrin alpha-8 [K06584]
* ITGA9 (103298209): integrin alpha-9 [K06585]
* ITGA10 (103296529): integrin alpha-10 isoform X1 [K06586]
* ITGA11 (103283776): integrin alpha-11 [K06587]
* ITGB5 (103298729): integrin beta-5 isoform X1 [K06588]
* ITGB6 (103283378): integrin beta-6 [K06589]
* ITGB7 (103285555): integrin beta-7 isoform X1 [K06590]
* ITGB8 (103292129): integrin beta-8 [K06591]
* RB1 (103289677): retinoblastoma-associated protein isoform X1 [K06618]
* CDKN1B (103285100): cyclin-dependent kinase inhibitor 1B isoform X1 [K06624]
* CDKN1A (103295571): cyclin-dependent kinase inhibitor 1 [K06625]
* CCNE1 (103284864): G1/S-specific cyclin-E1 [K06626]
* CCNE2 (103292334): G1/S-specific cyclin-E2 isoform X2 [K06626]
* CCNA2 (103301644): cyclin-A2 isoform X1 [K06627]
* CCNA1 (103303305): cyclin-A1 [K06627]
* ATR (103301572): serine/threonine-protein kinase ATR [K06640; EC 2.7.11.1]
* MDM2 (103292522): E3 ubiquitin-protein ligase Mdm2 isoform X1 [K06643; EC 2.3.2.27]
* 103283920: MHC class I antigen [K06751]
* 103300539: MHC class I antigen [K06751]
* 103301649: MHC class I antigen [K06751]
* 103304180: MHC class I antigen [K06751]
* 103304222: MHC class I antigen [K06751]
* 103304787: MHC class I antigen [K06751]
* 103304812: MHC class I antigen [K06751]
* 103304883: MHC class I antigen [K06751]
* 103304966: MHC class I antigen [K06751]
* 114229502: MHC class I antigen [K06751]
* 114229892: MHC class I antigen [K06751]
* 114229990: MHC class I antigen [K06751]
* 129147051: MHC class I antigen [K06751]
* 129147115: MHC class I antigen [K06751]
* 129147596: MHC class I antigen [K06751]
* 129147597: MHC class I antigen [K06751]
* 129147758: MHC class I antigen [K06751]
* FOXO1 (103295646): forkhead box protein O1 [K07201]
* MTOR (103295323): serine/threonine-protein kinase mTOR [K07203; EC 2.7.11.1]
* EIF4EBP1 (103290263): eukaryotic translation initiation factor 4E-binding protein 1 [K07205]
* TSC1 (103296157): hamartin isoform X1 [K07206]
* TSC2 (103290502): tuberin isoform X9 [K07207]
* RHEB (103301777): GTP-binding protein Rheb [K07208]
* IKBKB (103288179): inhibitor of nuclear factor kappa-B kinase subunit beta [K07209; EC 2.7.11.10]
* IKBKG (103302255): NF-kappa-B essential modulator [K07210]
* IKBKE (103297481): inhibitor of nuclear factor kappa-B kinase subunit epsilon [K07211; EC 2.7.11.10]
* KRAS (103285154): GTPase KRas isoform X1 [K07827]
* NRAS (103291212): GTPase NRas [K07828]
* COL9A1 (103284413): collagen alpha-1(IX) chain [K08131]
* COL9A2 (103294776): collagen alpha-2(IX) chain [K08131]
* COL9A3 (103300242): collagen alpha-3(IX) chain [K08131]
* 103283520: casein kinase I-like [K08957; EC 2.7.11.1]
* 103291036: casein kinase I-like [K08957; EC 2.7.11.1]
* 103291620: casein kinase I-like [K08957; EC 2.7.11.1]
* CSNK1A1 (103295737): casein kinase I isoform X5 [K08957; EC 2.7.11.1]
* 103298433: casein kinase I-like [K08957; EC 2.7.11.1]
* 103305368: casein kinase I-like [K08957; EC 2.7.11.1]
* CREB5 (103291632): cyclic AMP-responsive element-binding protein 5 [K09047]
* CREB3 (103286442): cyclic AMP-responsive element-binding protein 3 isoform X1 [K09048]
* CREB3L1 (103290849): cyclic AMP-responsive element-binding protein 3-like protein 1 [K09048]
* CREB3L2 (103294106): cyclic AMP-responsive element-binding protein 3-like protein 2 [K09048]
* CREB3L3 (103294228): cyclic AMP-responsive element-binding protein 3-like protein 3 [K09048]
* CREB3L4 (103298930): cyclic AMP-responsive element-binding protein 3-like protein 4 [K09048]
* HES6 (103283234): hairy and enhancer of split 2/6/7 [K09087]
* HES2 (103295395): hairy and enhancer of split 2/6/7 [K09087]
* HES7 (103296880): hairy and enhancer of split 2/6/7 [K09087]
* HES3 (103295291): hairy and enhancer of split 3 [K09088]
* HES4 (103295258): hairy and enhancer of split 4 [K09089]
* HEY2 (103283363): hairy and enhancer of split related with YRPW motif [K09091]
* HEY1 (103283852): hairy and enhancer of split related with YRPW motif [K09091]
* HEYL (103294764): hairy and enhancer of split related with YRPW motif [K09091]
* IRF1 (103286879): interferon regulatory factor 1 [K09444]
* CCND2 (103288032): G1/S-specific cyclin-D2 [K10151]
* CCND3 (103301919): G1/S-specific cyclin-D3 isoform X1 [K10152]
* 103293083: tubulin gamma-2 chain [K10389]
* TUBG1 (103293084): tubulin gamma-1 chain [K10389]
* UBE3A (103302677): ubiquitin-protein ligase E3A isoform X3 [K10587; EC 2.3.2.26]
* UBR4 (103292000): E3 ubiquitin-protein ligase UBR4 [K10691; EC 2.3.2.27]
* TERT (103305120): telomerase reverse transcriptase isoform X1 [K11126; EC 2.7.7.49]
* JAK1 (103284092): tyrosine-protein kinase JAK1 [K11217; EC 2.7.10.2]
* TYK2 (103301133): non-receptor tyrosine-protein kinase TYK2 isoform X1 [K11219; EC 2.7.10.2]
* STAT1 (103290572): signal transducer and activator of transcription 1-alpha/beta isoform X1 [K11220]
* STAT2 (103292429): signal transducer and activator of transcription 2 [K11221]
* TADA3 (103295413): transcriptional adapter 3 [K11315]
* PPP2R3A (103296345): serine/threonine-protein phosphatase 2A regulatory subunit B'' subunit alpha isoform X1 [K11583]
* PPP2R3C (103301982): serine/threonine-protein phosphatase 2A regulatory subunit B'' subunit gamma isoform X1 [K11583]
* PPP2R3B (103304576): serine/threonine-protein phosphatase 2A regulatory subunit B'' subunit beta [K11583]
* PPP2R5E (103283666): serine/threonine-protein phosphatase 2A 56 kDa regulatory subunit epsilon isoform isoform X1 [K11584]
* PPP2R5A (103290054): serine/threonine-protein phosphatase 2A 56 kDa regulatory subunit alpha isoform isoform X1 [K11584]
* PPP2R5D (103296652): serine/threonine-protein phosphatase 2A 56 kDa regulatory subunit delta isoform [K11584]
* PPP2R5C (103298034): serine/threonine-protein phosphatase 2A 56 kDa regulatory subunit gamma isoform isoform X4 [K11584]
* PPP2R5B (103302063): serine/threonine-protein phosphatase 2A 56 kDa regulatory subunit beta isoform isoform X1 [K11584]
* CHD4 (103289014): chromodomain-helicase-DNA-binding protein 4 isoform X2 [K11643; EC 5.6.2.-]
* PTGS2 (103290037): prostaglandin G/H synthase 2 [K11987; EC 1.14.99.1]
* DLG2 (103297012): disks large homolog 2 isoform X1 [K12075]
* DLG1 (103303537): disks large homolog 1 isoform X1 [K12076]
* ISG15 (103295348): ubiquitin-like protein ISG15 [K12159]
* NFX1 (103286479): transcriptional repressor NF-X1 [K12236]
* NHERF1 (103298313): sodium/hydrogen exchange regulatory cofactor NHE-RF1 [K13365]
* BCAP31 (103302244): B-cell receptor-associated protein 31 [K14009]
* BAK1 (103303014): bcl-2 homologous antagonist/killer [K14021]
* OASL (103287117): 2'-5'-oligoadenylate synthase-like protein [K14608]
* MX1 (103289804): interferon-induced GTP-binding protein Mx1 isoform X1 [K14754]
* MX2 (103289805): interferon-induced GTP-binding protein Mx2 [K14754]
* SCRIB (103302708): protein scribble [K16175]
* EIF2AK2 (103305673): interferon-induced, double-stranded RNA-activated protein kinase [K16195; EC 2.7.11.1]
* RBL2 (103295856): retinoblastoma-like protein 2 isoform X1 [K16332]
* THBS1 (103287300): thrombospondin-1 [K16857]
* E2F1 (103293372): transcription factor E2F1 [K17454]
* PRKCZ (103295368): protein kinase C zeta type isoform X1 [K18952; EC 2.7.11.13]
* COL2A1 (103285236): collagen alpha-1(II) chain [K19719]
* NOTCH2 (103291357): Notch 2 [K20994]
* NOTCH3 (103300913): Notch 3 [K20995]
* NOTCH4 (103300515): Notch 4 [K20996]
* DLG3 (103299109): disks large homolog 3 isoform X4 [K21098]
